Organism: Mycolicibacterium llatzerense. Proteins placed by automatic annotation (unreviewed entries).

Sub-pathway: AMP from ADP
Step 1 of 1: adenylate kinase (EC 2.7.4.3). Genes: adk (TL10_03205, A0A0D1LIZ1)
  AMP + ATP = 2 ADP [RHEA:12973]

Sub-pathway: AMP from adenine
Step 1 of 1: adenine phosphoribosyltransferase (EC 2.4.2.7). Genes: apt (TL10_15585, A0A0D1LCX2)
  AMP + diphosphate = 5-phospho-alpha-D-ribose 1-diphosphate + adenine [RHEA:16609]

Pathway: AMP biosynthesis via salvage pathway (purine metabolism) in Mycolicibacterium llatzerense.
